Cell Envelope Biosynthesis in Geodermatophilus nigrescens DSM 45408
Subsystem of EMBL GEMs Geodermatophilus nigrescens DSM 45408, a genome-scale metabolic model of Geodermatophilus nigrescens DSM 45408. It holds 109 reactions and 52 genes.
The model file names no subsystems; reactions are grouped by the subsystem or pathway that their identifiers have in BiGG, VMH, KEGG or MetaCyc, so a group may be only a fragment of its pathway.

1. 3-oxoacyl-[acyl-carrier-protein] reductase (n-C4:0) (3OAR40), EC 1.1.1.100
   Acetoacetyl-ACP + H+ + Nicotinamide adenine dinucleotide phosphate - reduced <=> (3R)-3-Hydroxyacyl-[acyl-carrier protein] + Nicotinamide adenine dinucleotide phosphate  (cytosol)
   Genes: WP_073417804.1 or WP_073419475.1 or WP_073419694.1 or WP_073420201.1 or WP_073420327.1 or WP_073420517.1 or WP_073421864.1

2. 3-hydroxyacyl-[acyl-carrier-protein] dehydratase (n-C4:0) (3HAD40), EC 4.2.1.58
   (3R)-3-Hydroxyacyl-[acyl-carrier protein] => But-2-enoyl-[acyl-carrier protein] + H2O  (cytosol)

3. Enoyl-[acyl-carrier-protein] reductase (NADH) (n-C4:0) (EAR40x), EC 2.3.1.-
   But-2-enoyl-[acyl-carrier protein] + H+ + Nicotinamide adenine dinucleotide - reduced => Butyryl-ACP (n-C4:0ACP) + Nicotinamide adenine dinucleotide  (cytosol)
   Genes: WP_073420927.1

4. 3-oxoacyl-[acyl-carrier-protein] synthase (n-C6:0) (3OAS60), EC 2.3.1.86
   Butyryl-ACP (n-C4:0ACP) + H+ + Malonyl-[acyl-carrier protein] => 3-Oxohexanoyl-[acyl-carrier protein] + Acyl carrier protein + CO2  (cytosol)
   Genes: WP_073422201.1

5. 3-oxoacyl-[acyl-carrier-protein] reductase (n-C6:0) (3OAR60), EC 2.3.1.86
   3-Oxohexanoyl-[acyl-carrier protein] + H+ + Nicotinamide adenine dinucleotide phosphate - reduced <=> (R)-3-Hydroxyhexanoyl-[acyl-carrier protein] + Nicotinamide adenine dinucleotide phosphate  (cytosol)
   Genes: WP_073417804.1 or WP_073419475.1 or WP_073419694.1 or WP_073420201.1 or WP_073420327.1 or WP_073420517.1 or WP_073421864.1

6. 3-hydroxyacyl-[acyl-carrier-protein] dehydratase (n-C6:0) (3HAD60), EC 4.2.1.59
   (R)-3-Hydroxyhexanoyl-[acyl-carrier protein] => H2O + Trans-Hex-2-enoyl-[acyl-carrier protein]  (cytosol)

7. Enoyl-[acyl-carrier-protein] reductase (NADH) (n-C6:0) (EAR60x), EC 2.3.1.-
   H+ + Nicotinamide adenine dinucleotide - reduced + Trans-Hex-2-enoyl-[acyl-carrier protein] => Hexanoyl-ACP (n-C6:0ACP) + Nicotinamide adenine dinucleotide  (cytosol)
   Genes: WP_073420927.1

8. 3-oxoacyl-[acyl-carrier-protein] synthase (n-C8:0) (3OAS80), EC 2.3.1.86
   H+ + Hexanoyl-ACP (n-C6:0ACP) + Malonyl-[acyl-carrier protein] => 3-Oxooctanoyl-[acyl-carrier protein] + Acyl carrier protein + CO2  (cytosol)
   Genes: WP_073422201.1

9. 3-oxoacyl-[acyl-carrier-protein] reductase (n-C8:0) (3OAR80), EC 2.3.1.86
   3-Oxooctanoyl-[acyl-carrier protein] + H+ + Nicotinamide adenine dinucleotide phosphate - reduced <=> (R)-3-Hydroxyoctanoyl-[acyl-carrier protein] + Nicotinamide adenine dinucleotide phosphate  (cytosol)
   Genes: WP_073417804.1 or WP_073419475.1 or WP_073419694.1 or WP_073420201.1 or WP_073420327.1 or WP_073420517.1 or WP_073421864.1

10. 3-hydroxyacyl-[acyl-carrier-protein] dehydratase (n-C8:0) (3HAD80), EC 4.2.1.59
   (R)-3-Hydroxyoctanoyl-[acyl-carrier protein] => H2O + Trans-Oct-2-enoyl-[acyl-carrier protein]  (cytosol)

11. Enoyl-[acyl-carrier-protein] reductase (NADH) (n-C8:0) (EAR80x), EC 2.3.1.-
   H+ + Nicotinamide adenine dinucleotide - reduced + Trans-Oct-2-enoyl-[acyl-carrier protein] => Nicotinamide adenine dinucleotide + Octanoyl-ACP (n-C8:0ACP)  (cytosol)
   Genes: WP_073420927.1

12. 3-oxoacyl-[acyl-carrier-protein] synthase (n-C10:0) (3OAS100), EC 2.3.1.86
   H+ + Malonyl-[acyl-carrier protein] + Octanoyl-ACP (n-C8:0ACP) => 3-Oxodecanoyl-[acyl-carrier protein] + Acyl carrier protein + CO2  (cytosol)
   Genes: WP_073422201.1

13. 3-oxoacyl-[acyl-carrier-protein] reductase (n-C10:0) (3OAR100), EC 2.3.1.86
   3-Oxodecanoyl-[acyl-carrier protein] + H+ + Nicotinamide adenine dinucleotide phosphate - reduced <=> (R)-3-Hydroxydecanoyl-[acyl-carrier protein] + Nicotinamide adenine dinucleotide phosphate  (cytosol)
   Genes: WP_073417804.1 or WP_073419475.1 or WP_073419694.1 or WP_073420201.1 or WP_073420327.1 or WP_073420517.1 or WP_073421864.1

14. 3-hydroxyacyl-[acyl-carrier-protein] dehydratase (n-C10:0) (3HAD100), EC 4.2.1.59
   (R)-3-Hydroxydecanoyl-[acyl-carrier protein] => H2O + Trans-Dec-2-enoyl-[acyl-carrier protein]  (cytosol)

15. Enoyl-[acyl-carrier-protein] reductase (NADH) (n-C10:0) (EAR100x), EC 2.3.1.-
   H+ + Nicotinamide adenine dinucleotide - reduced + Trans-Dec-2-enoyl-[acyl-carrier protein] => Decanoyl-ACP (n-C10:0ACP) + Nicotinamide adenine dinucleotide  (cytosol)
   Genes: WP_073420927.1

16. 3-oxoacyl-[acyl-carrier-protein] synthase (n-C12:0) (3OAS120), EC 2.3.1.86
   Decanoyl-ACP (n-C10:0ACP) + H+ + Malonyl-[acyl-carrier protein] => 3-Oxododecanoyl-[acyl-carrier protein] + Acyl carrier protein + CO2  (cytosol)
   Genes: WP_073422201.1

17. 3-oxoacyl-[acyl-carrier-protein] reductase (n-C12:0) (3OAR120), EC 2.3.1.86
   3-Oxododecanoyl-[acyl-carrier protein] + H+ + Nicotinamide adenine dinucleotide phosphate - reduced <=> (R)-3-Hydroxydodecanoyl-[acyl-carrier protein] + Nicotinamide adenine dinucleotide phosphate  (cytosol)
   Genes: WP_073417804.1 or WP_073419475.1 or WP_073419694.1 or WP_073420201.1 or WP_073420327.1 or WP_073420517.1 or WP_073421864.1

18. 3-hydroxyacyl-[acyl-carrier-protein] dehydratase (n-C12:0) (3HAD120), EC 4.2.1.59
   (R)-3-Hydroxydodecanoyl-[acyl-carrier protein] => H2O + Trans-Dodec-2-enoyl-[acyl-carrier protein]  (cytosol)

19. Enoyl-[acyl-carrier-protein] reductase (NADH) (n-C12:0) (EAR120x), EC 2.3.1.-
   H+ + Nicotinamide adenine dinucleotide - reduced + Trans-Dodec-2-enoyl-[acyl-carrier protein] => Dodecanoyl-ACP (n-C12:0ACP) + Nicotinamide adenine dinucleotide  (cytosol)
   Genes: WP_073420927.1

20. 3-oxoacyl-[acyl-carrier-protein] synthase (n-C14:0) (3OAS140), EC 2.3.1.86
   Dodecanoyl-ACP (n-C12:0ACP) + H+ + Malonyl-[acyl-carrier protein] => 3-Oxotetradecanoyl-[acyl-carrier protein] + Acyl carrier protein + CO2  (cytosol)
   Genes: WP_073422201.1

21. 3-oxoacyl-[acyl-carrier-protein] reductase (n-C14:0) (3OAR140), EC 2.3.1.86
   3-Oxotetradecanoyl-[acyl-carrier protein] + H+ + Nicotinamide adenine dinucleotide phosphate - reduced <=> (R)-3-Hydroxytetradecanoyl-[acyl-carrier protein] + Nicotinamide adenine dinucleotide phosphate  (cytosol)
   Genes: WP_073417804.1 or WP_073419475.1 or WP_073419694.1 or WP_073420201.1 or WP_073420327.1 or WP_073420517.1 or WP_073421864.1

22. 3-hydroxyacyl-[acyl-carrier-protein] dehydratase (n-C14:0) (3HAD140), EC 4.2.1.59
   (R)-3-Hydroxytetradecanoyl-[acyl-carrier protein] => H2O + Trans-Tetradec-2-enoyl-[acyl-carrier protein]  (cytosol)

23. Enoyl-[acyl-carrier-protein] reductase (NADH) (n-C14:0) (EAR140x), EC 2.3.1.-
   H+ + Nicotinamide adenine dinucleotide - reduced + Trans-Tetradec-2-enoyl-[acyl-carrier protein] => Myristoyl-ACP (n-C14:0ACP) + Nicotinamide adenine dinucleotide  (cytosol)
   Genes: WP_073420927.1

24. 3-oxoacyl-[acyl-carrier-protein] synthase (n-C16:0) (3OAS160), EC 2.3.1.86
   H+ + Malonyl-[acyl-carrier protein] + Myristoyl-ACP (n-C14:0ACP) => 3-Oxohexadecanoyl-[acyl-carrier protein] + Acyl carrier protein + CO2  (cytosol)
   Genes: WP_073422201.1

25. 3-oxoacyl-[acyl-carrier-protein] reductase (n-C16:0) (3OAR160), EC 2.3.1.86
   3-Oxohexadecanoyl-[acyl-carrier protein] + H+ + Nicotinamide adenine dinucleotide phosphate - reduced <=> R-3-hydroxypalmitoyl-[acyl-carrier protein] + Nicotinamide adenine dinucleotide phosphate  (cytosol)
   Genes: WP_073417804.1 or WP_073419475.1 or WP_073419694.1 or WP_073420201.1 or WP_073420327.1 or WP_073420517.1 or WP_073421864.1

26. 3-hydroxyacyl-[acyl-carrier-protein] dehydratase (n-C16:0) (3HAD160), EC 4.2.1.59
   R-3-hydroxypalmitoyl-[acyl-carrier protein] => H2O + Trans-Hexadec-2-enoyl-[acyl-carrier protein]  (cytosol)

27. Enoyl-[acyl-carrier-protein] reductase (NADH) (n-C16:0) (EAR160x), EC 1.3.1.9
   H+ + Nicotinamide adenine dinucleotide - reduced + Trans-Hexadec-2-enoyl-[acyl-carrier protein] => Nicotinamide adenine dinucleotide + Palmitoyl-ACP (n-C16:0ACP)  (cytosol)
   Genes: WP_073420927.1

28. 3-oxoacyl-[acyl-carrier-protein] synthase (n-C18:0) (3OAS180), EC 2.3.1.41
   H+ + Malonyl-[acyl-carrier protein] + Palmitoyl-ACP (n-C16:0ACP) => 3-Oxooctadecanoyl-[acyl-carrier protein] + Acyl carrier protein + CO2  (cytosol)
   Genes: WP_073422201.1

29. 3-oxoacyl-[acyl-carrier-protein] reductase (n-C18:0) (3OAR180), EC 1.1.1.100
   3-Oxooctadecanoyl-[acyl-carrier protein] + H+ + Nicotinamide adenine dinucleotide phosphate - reduced <=> (R)-3-Hydroxyoctadecanoyl-[acyl-carrier protein] + Nicotinamide adenine dinucleotide phosphate  (cytosol)
   Genes: WP_073417804.1 or WP_073419475.1 or WP_073419694.1 or WP_073420201.1 or WP_073420327.1 or WP_073420517.1 or WP_073421864.1

30. 3-hydroxyacyl-[acyl-carrier-protein] dehydratase (n-C18:0) (3HAD180), EC 4.2.1.61
   (R)-3-Hydroxyoctadecanoyl-[acyl-carrier protein] => H2O + Trans-octadec-2-enoyl-[acyl-carrier protein]  (cytosol)

31. Enoyl-[acyl-carrier-protein] reductase (NADH) (n-C18:0) (EAR180x), EC 1.3.1.9
   H+ + Nicotinamide adenine dinucleotide - reduced + Trans-octadec-2-enoyl-[acyl-carrier protein] => Nicotinamide adenine dinucleotide + Octadecanoyl-ACP (n-C18:0ACP)  (cytosol)
   Genes: WP_073420927.1

32. Acyl-[acyl-carrier-protein] synthetase (n-C14:0) (AACPS1), EC 6.2.1.20
   Acyl carrier protein + ATP + Tetradecanoate (n-C14:0) => AMP + Myristoyl-ACP (n-C14:0ACP) + Diphosphate  (cytosol)
   Genes: WP_073421259.1 or WP_083628511.1

33. Acyl-[acyl-carrier-protein] synthetase  (n-C14:1) (AACPS2), EC 6.2.1.20
   Acyl carrier protein + ATP + Tetradecenoate (n-C14:1) => AMP + Diphosphate + Cis-tetradec-7-enoyl-[acyl-carrier protein] (n-C14:1)  (cytosol)
   Genes: WP_073421259.1 or WP_083628511.1

34. 3-oxoacyl-[acyl-carrier-protein] synthase (n-C16:1) (3OAS161), EC 2.3.1.41
   H+ + Malonyl-[acyl-carrier protein] + Cis-tetradec-7-enoyl-[acyl-carrier protein] (n-C14:1) => 3-oxo-cis-palm-9-eoyl-[acyl-carrier protein] + Acyl carrier protein + CO2  (cytosol)
   Genes: WP_073422201.1

35. 3-oxoacyl-[acyl-carrier-protein] reductase (n-C16:1) (3OAR161), EC 1.1.1.100
   3-oxo-cis-palm-9-eoyl-[acyl-carrier protein] + H+ + Nicotinamide adenine dinucleotide phosphate - reduced => (R)-3-hydroxy-cis-palm-9-eoyl-[acyl-carrier protein] + Nicotinamide adenine dinucleotide phosphate  (cytosol)
   Genes: WP_073417804.1 or WP_073419475.1 or WP_073419694.1 or WP_073420201.1 or WP_073420327.1 or WP_073420517.1 or WP_073421864.1

36. 3-hydroxyacyl-[acyl-carrier-protein] dehydratase (n-C16:1) (3HAD161), EC 4.2.1.61
   (R)-3-hydroxy-cis-palm-9-eoyl-[acyl-carrier protein] => H2O + Trans-3-cis-9-palmitoleoyl-[acyl-carrier protein]  (cytosol)

37. Enoyl-[acyl-carrier-protein] reductase (NADH) (n-C16:1) (EAR161x), EC 1.3.1.9
   H+ + Nicotinamide adenine dinucleotide - reduced + Trans-3-cis-9-palmitoleoyl-[acyl-carrier protein] => Cis-hexadec-9-enoyl-[acyl-carrier protein] (n-C16:1) + Nicotinamide adenine dinucleotide  (cytosol)
   Genes: WP_073420927.1

38. 3-oxoacyl-[acyl-carrier-protein] synthase (n-C18:1) (3OAS181), EC 2.3.1.179
   H+ + Cis-hexadec-9-enoyl-[acyl-carrier protein] (n-C16:1) + Malonyl-[acyl-carrier protein] => 3-oxo-cis-vacc-11-enoyl-[acyl-carrier protein] + Acyl carrier protein + CO2  (cytosol)
   Genes: WP_073422201.1

39. 3-oxoacyl-[acyl-carrier-protein] reductase (n-C18:1) (3OAR181), EC 1.1.1.100
   3-oxo-cis-vacc-11-enoyl-[acyl-carrier protein] + H+ + Nicotinamide adenine dinucleotide phosphate - reduced => (R)-3-hydroxy-cis-vacc-11-enoyl-[acyl-carrier protein] + Nicotinamide adenine dinucleotide phosphate  (cytosol)
   Genes: WP_073417804.1 or WP_073419475.1 or WP_073419694.1 or WP_073420201.1 or WP_073420327.1 or WP_073420517.1 or WP_073421864.1

40. 3-hydroxyacyl-[acyl-carrier-protein] dehydratase (n-C18:1) (3HAD181), EC 4.2.1.61
   (R)-3-hydroxy-cis-vacc-11-enoyl-[acyl-carrier protein] => H2O + Trans-3-cis-11-vacceoyl-[acyl-carrier protein]  (cytosol)

41. Enoyl-[acyl-carrier-protein] reductase (NADH) (n-C18:1) (EAR181x), EC 1.3.1.9
   H+ + Nicotinamide adenine dinucleotide - reduced + Trans-3-cis-11-vacceoyl-[acyl-carrier protein] => Nicotinamide adenine dinucleotide + Cis-octadec-11-enoyl-[acyl-carrier protein] (n-C18:1)  (cytosol)
   Genes: WP_073420927.1

42. Acyl-[acyl-carrier-protein] synthetase  (n-C16:0) (AACPS3), EC 6.2.1.20
   Acyl carrier protein + ATP + Hexadecanoate (n-C16:0) => AMP + Palmitoyl-ACP (n-C16:0ACP) + Diphosphate  (cytosol)
   Genes: WP_073421259.1 or WP_083628511.1

43. Acyl-[acyl-carrier-protein] synthetase  (n-C16:1) (AACPS4)
   Acyl carrier protein + ATP + Hexadecenoate (n-C16:1) => AMP + Cis-hexadec-9-enoyl-[acyl-carrier protein] (n-C16:1) + Diphosphate  (cytosol)
   Genes: WP_073421259.1 or WP_083628511.1

44. Acyl-[acyl-carrier-protein] synthetase  (n-C18:1) (AACPS5)
   Acyl carrier protein + ATP + Octadecenoate (n-C18:1) => AMP + Cis-octadec-11-enoyl-[acyl-carrier protein] (n-C18:1) + Diphosphate  (cytosol)
   Genes: WP_073421259.1 or WP_083628511.1

45. Acyl-[acyl-carrier-protein] synthetase  (n-C18:0) (AACPS6), EC 6.2.1.20
   Acyl carrier protein + ATP + Octadecanoate (n-C18:0) => AMP + Octadecanoyl-ACP (n-C18:0ACP) + Diphosphate  (cytosol)
   Genes: WP_073421259.1 or WP_083628511.1

46. Acyl-[acyl-carrier-protein] synthetase  (n-C12:0) (AACPS7), EC 6.2.1.
   Acyl carrier protein + ATP + Dodecanoate (n-C12:0) => AMP + Dodecanoyl-ACP (n-C12:0ACP) + Diphosphate  (cytosol)
   Genes: WP_073421259.1 or WP_083628511.1

47. Acyl-[acyl-carrier-protein] synthetase  (n-C10:0) (AACPS8), EC 6.2.1.20
   Acyl carrier protein + ATP + Decanoate (n-C10:0) => AMP + Decanoyl-ACP (n-C10:0ACP) + Diphosphate  (cytosol)
   Genes: WP_073421259.1 or WP_083628511.1

48. Acyl-[acyl-carrier-protein] synthetase  (n-C8:0) (AACPS9), EC 6.2.1.
   Acyl carrier protein + ATP + Octanoate (n-C8:0) => AMP + Octanoyl-ACP (n-C8:0ACP) + Diphosphate  (cytosol)
   Genes: WP_073421259.1 or WP_083628511.1

49. Trans-2-decenoyl-ACP isomerase (T2DECAI)
   Trans-Dec-2-enoyl-[acyl-carrier protein] <=> Cis-dec-3-enoyl-[acyl-carrier protein] (n-C10:1)  (cytosol)

50. 3-oxoacyl-[acyl-carrier-protein] synthase (n-C12:1) (3OAS121), EC 2.3.1.41
   Cis-dec-3-enoyl-[acyl-carrier protein] (n-C10:1) + H+ + Malonyl-[acyl-carrier protein] => 3-oxo-cis-dodec-5-enoyl-[acyl-carrier protein] + Acyl carrier protein + CO2  (cytosol)
   Genes: WP_073422201.1

51. 3-oxoacyl-[acyl-carrier-protein] reductase (n-C12:1) (3OAR121), EC 1.1.1.100
   3-oxo-cis-dodec-5-enoyl-[acyl-carrier protein] + H+ + Nicotinamide adenine dinucleotide phosphate - reduced => (R)-3-hydroxy-cis-dodec-5-enoyl-[acyl-carrier protein] + Nicotinamide adenine dinucleotide phosphate  (cytosol)
   Genes: WP_073417804.1 or WP_073419475.1 or WP_073419694.1 or WP_073420201.1 or WP_073420327.1 or WP_073420517.1 or WP_073421864.1

52. 3-hydroxyacyl-[acyl-carrier-protein] dehydratase (n-C12:1) (3HAD121), EC 4.2.1.61
   (R)-3-hydroxy-cis-dodec-5-enoyl-[acyl-carrier protein] => H2O + Trans-3-cis-5-dodecenoyl-[acyl-carrier protein]  (cytosol)

53. Enoyl-[acyl-carrier-protein] reductase (NADH) (n-C12:1) (EAR121x), EC 1.3.1.9
   H+ + Nicotinamide adenine dinucleotide - reduced + Trans-3-cis-5-dodecenoyl-[acyl-carrier protein] => Cis-dodec-5-enoyl-[acyl-carrier protein] (n-C12:1) + Nicotinamide adenine dinucleotide  (cytosol)
   Genes: WP_073420927.1

54. 3-oxoacyl-[acyl-carrier-protein] synthase (n-C14:1) (3OAS141), EC 2.3.1.41
   Cis-dodec-5-enoyl-[acyl-carrier protein] (n-C12:1) + H+ + Malonyl-[acyl-carrier protein] => 3-oxo-cis-myristol-7-eoyl-[acyl-carrier protein] + Acyl carrier protein + CO2  (cytosol)
   Genes: WP_073422201.1

55. 3-oxoacyl-[acyl-carrier-protein] reductase (n-C14:1) (3OAR141), EC 1.1.1.100
   3-oxo-cis-myristol-7-eoyl-[acyl-carrier protein] + H+ + Nicotinamide adenine dinucleotide phosphate - reduced => (R)-3-hydroxy-cis-myristol-7-eoyl-[acyl-carrier protein] + Nicotinamide adenine dinucleotide phosphate  (cytosol)
   Genes: WP_073417804.1 or WP_073419475.1 or WP_073419694.1 or WP_073420201.1 or WP_073420327.1 or WP_073420517.1 or WP_073421864.1

56. 3-hydroxyacyl-[acyl-carrier-protein] dehydratase (n-C14:1) (3HAD141), EC 4.2.1.61
   (R)-3-hydroxy-cis-myristol-7-eoyl-[acyl-carrier protein] => H2O + Trans-3-cis-7-myristoleoyl-[acyl-carrier protein]  (cytosol)

57. Enoyl-[acyl-carrier-protein] reductase (NADH) (n-C14:1) (EAR141x), EC 1.3.1.9
   H+ + Nicotinamide adenine dinucleotide - reduced + Trans-3-cis-7-myristoleoyl-[acyl-carrier protein] => Nicotinamide adenine dinucleotide + Cis-tetradec-7-enoyl-[acyl-carrier protein] (n-C14:1)  (cytosol)
   Genes: WP_073420927.1

58. D-alanine-D-alanine ligase (reversible) (ALAALAr), EC 6.3.2.4
   2 D-Alanine + ATP <=> ADP + D-Alanyl-D-alanine + H+ + Phosphate  (cytosol)
   Genes: WP_073421786.1 or WP_073422068.1

59. UDP-N-acetylmuramoyl-L-alanyl-D-glutamyl-meso-2,6-diaminopimeloyl-D-alanyl-D-alanine synthetase (UGMDDS), EC 6.3.2.10
   D-Alanyl-D-alanine + ATP + UDP-N-acetylmuramoyl-L-alanyl-D-gamma-glutamyl-meso-2,6-diaminopimelate => ADP + H+ + Phosphate + UDP-N-acetylmuramoyl-L-alanyl-D-glutamyl-meso-2,6-diaminopimeloyl-D-alanyl-D-alanine  (cytosol)
   Genes: WP_073422415.1

60. Phospho-N-acetylmuramoyl-pentapeptide-transferase (meso-2,6-diaminopimelate) (PAPPT3), EC 2.7.8.13
   Undecaprenyl phosphate + UDP-N-acetylmuramoyl-L-alanyl-D-glutamyl-meso-2,6-diaminopimeloyl-D-alanyl-D-alanine => Undecaprenyl-diphospho-N-acetylmuramoyl-L-alanyl-D-glutamyl-meso-2,6-diaminopimeloyl-D-alanyl-D-alanine + UMP  (cytosol)
   Genes: WP_073422416.1

61. UDP-N-acetylglucosamine-N-acetylmuramyl-(pentapeptide)pyrophosphoryl-undecaprenol N-acetylglucosamine transferase (UAGPT3), EC 2.4.1.227
   UDP-N-acetyl-D-glucosamine + Undecaprenyl-diphospho-N-acetylmuramoyl-L-alanyl-D-glutamyl-meso-2,6-diaminopimeloyl-D-alanyl-D-alanine => H+ + Undecaprenyl-diphospho-N-acetylmuramoyl-(N-acetylglucosamine)-L-ala-D-glu-meso-2,6-diaminopimeloyl-D-ala-D-ala + UDP  (cytosol)
   Genes: WP_073422417.1

62. PBP substrate translocator (UAAGMDt)
   Undecaprenyl-diphospho-N-acetylmuramoyl-(N-acetylglucosamine)-L-ala-D-glu-meso-2,6-diaminopimeloyl-D-ala-D-ala [cytosol] <=> Undecaprenyl-diphospho-N-acetylmuramoyl-(N-acetylglucosamine)-L-ala-D-glu-meso-2,6-diaminopimeloyl-D-ala-D-ala [extracellular space]
   Genes: WP_073420656.1

63. Ethanolamine ammonia-lyase (ETHAAL), EC 4.3.1.7
   Ethanolamine => Acetaldehyde + Ammonium  (cytosol)
   Genes: WP_073420404.1 and WP_073420405.1

64. Fatty-acid-CoA ligase (decanoate transport via vectoral Co-A coupling) (FACOAL100t2pp)
   ATP [cytosol] + Coenzyme A [cytosol] + Decanoate (n-C10:0) [periplasm] + H+ [periplasm] => AMP [cytosol] + Decanoyl-CoA (n-C10:0CoA) [cytosol] + H+ [cytosol] + Diphosphate [cytosol]
   Genes: WP_073417794.1 or WP_073418903.1 or WP_073419226.1 or WP_073420008.1 or WP_073420478.1 or WP_083628511.1 or WP_083628753.1

65. Fatty-acid-CoA thioesterase (decanoate) (FACOAE100), EC 3.1.2.2
   Decanoyl-CoA (n-C10:0CoA) + H2O => Coenzyme A + Decanoate (n-C10:0) + H+  (cytosol)
   Genes: WP_083629023.1

66. Fatty-acid-CoA ligase (dodecanoate transport via vectoral Co-A coupling) (FACOAL120t2pp)
   ATP [cytosol] + Coenzyme A [cytosol] + Dodecanoate (n-C12:0) [periplasm] + H+ [periplasm] => AMP [cytosol] + Dodecanoyl-CoA (n-C12:0CoA) [cytosol] + H+ [cytosol] + Diphosphate [cytosol]
   Genes: WP_073417794.1 or WP_073418903.1 or WP_073419226.1 or WP_073420008.1 or WP_073420478.1 or WP_083628511.1 or WP_083628753.1

67. Fatty-acid-CoA thioesterase (dodecanoate) (FACOAE120), EC 3.1.2.2
   Dodecanoyl-CoA (n-C12:0CoA) + H2O => Coenzyme A + Dodecanoate (n-C12:0) + H+  (cytosol)
   Genes: WP_083629023.1

68. Fatty-acid-CoA ligase (tetradecanoate transport via vectoral Co-A coupling) (FACOAL140t2pp)
   ATP [cytosol] + Coenzyme A [cytosol] + H+ [periplasm] + Tetradecanoate (n-C14:0) [periplasm] => AMP [cytosol] + H+ [cytosol] + Diphosphate [cytosol] + Tetradecanoyl-CoA (n-C14:0CoA) [cytosol]
   Genes: WP_073417794.1 or WP_073418903.1 or WP_073419226.1 or WP_073420008.1 or WP_073420478.1 or WP_083628511.1 or WP_083628753.1

69. Fatty-acid-CoA thioesterase (tetradecanoate) (FACOAE140), EC 3.1.2.2
   H2O + Tetradecanoyl-CoA (n-C14:0CoA) => Coenzyme A + H+ + Tetradecanoate (n-C14:0)  (cytosol)
   Genes: WP_083629023.1

70. Fatty-acid-CoA ligase (tetradecenoate transport via vectoral Co-A coupling) (FACOAL141t2pp)
   ATP [cytosol] + Coenzyme A [cytosol] + H+ [periplasm] + Tetradecenoate (n-C14:1) [periplasm] => AMP [cytosol] + H+ [cytosol] + Diphosphate [cytosol] + Tetradecenoyl-CoA (n-C14:1CoA) [cytosol]
   Genes: WP_073417794.1 or WP_073419226.1 or WP_073420008.1 or WP_073420478.1 or WP_083628511.1 or WP_083628753.1

71. Fatty-acid-CoA thioesterase (tetradecenoate) (FACOAE141)
   H2O + Tetradecenoyl-CoA (n-C14:1CoA) => Coenzyme A + H+ + Tetradecenoate (n-C14:1)  (cytosol)
   Genes: WP_083629023.1

72. Fatty-acid-CoA ligase (hexadecanoate transport via vectoral Co-A coupling) (FACOAL160t2pp)
   ATP [cytosol] + Coenzyme A [cytosol] + H+ [periplasm] + Hexadecanoate (n-C16:0) [periplasm] => AMP [cytosol] + H+ [cytosol] + Palmitoyl-CoA (n-C16:0CoA) [cytosol] + Diphosphate [cytosol]
   Genes: WP_073417794.1 or WP_073418903.1 or WP_073419226.1 or WP_073420008.1 or WP_073420478.1 or WP_083628511.1 or WP_083628753.1

73. Fatty-acid-CoA thioesterase (hexadecanoate) (FACOAE160), EC 3.1.2.22
   H2O + Palmitoyl-CoA (n-C16:0CoA) => Coenzyme A + H+ + Hexadecanoate (n-C16:0)  (cytosol)
   Genes: WP_083629023.1

74. Fatty-acid-CoA ligase (hexadecenoate transport via vectoral Co-A coupling) (FACOAL161t2pp)
   ATP [cytosol] + Coenzyme A [cytosol] + H+ [periplasm] + Hexadecenoate (n-C16:1) [periplasm] => AMP [cytosol] + H+ [cytosol] + Hexadecenoyl-CoA (n-C16:1CoA) [cytosol] + Diphosphate [cytosol]
   Genes: WP_073417794.1 or WP_073419226.1 or WP_073420008.1 or WP_073420478.1 or WP_083628511.1 or WP_083628753.1

75. Fatty-acid-CoA thioesterase (hexadecenoate) (FACOAE161)
   H2O + Hexadecenoyl-CoA (n-C16:1CoA) => Coenzyme A + H+ + Hexadecenoate (n-C16:1)  (cytosol)
   Genes: WP_083629023.1

76. Fatty-acid-CoA ligase (octadecanoate transport via vectoral Co-A coupling) (FACOAL180t2pp)
   ATP [cytosol] + Coenzyme A [cytosol] + H+ [periplasm] + Octadecanoate (n-C18:0) [periplasm] => AMP [cytosol] + H+ [cytosol] + Diphosphate [cytosol] + Stearoyl-CoA (n-C18:0CoA) [cytosol]
   Genes: WP_073417794.1 or WP_073419226.1 or WP_073420008.1 or WP_073420478.1 or WP_083628511.1 or WP_083628753.1

77. Fatty-acid-CoA thioesterase (octadecanoate) (FACOAE180), EC 3.1.2.2
   H2O + Stearoyl-CoA (n-C18:0CoA) => Coenzyme A + H+ + Octadecanoate (n-C18:0)  (cytosol)
   Genes: WP_083629023.1

78. Fatty-acid-CoA ligase (octadecenoate transport via vectoral Co-A coupling) (FACOAL181t2pp)
   ATP [cytosol] + Coenzyme A [cytosol] + H+ [periplasm] + Octadecenoate (n-C18:1) [periplasm] => AMP [cytosol] + H+ [cytosol] + Octadecenoyl-CoA (n-C18:1CoA) [cytosol] + Diphosphate [cytosol]
   Genes: WP_073417794.1 or WP_073419226.1 or WP_073420008.1 or WP_073420478.1 or WP_083628511.1 or WP_083628753.1

79. Fatty-acid-CoA thioesterase (octadecenoate) (FACOAE181)
   H2O + Octadecenoyl-CoA (n-C18:1CoA) => Coenzyme A + H+ + Octadecenoate (n-C18:1)  (cytosol)
   Genes: WP_083629023.1

80. Fatty-acid-CoA ligase (hexanoate transport via vectoral Co-A coupling) (FACOAL60t2pp)
   ATP [cytosol] + Coenzyme A [cytosol] + H+ [periplasm] + Hexanoate (n-C6:0) [periplasm] => AMP [cytosol] + H+ [cytosol] + Hexanoyl-CoA (n-C6:0CoA) [cytosol] + Diphosphate [cytosol]
   Genes: WP_073417794.1 or WP_073418903.1 or WP_073419226.1 or WP_073420008.1 or WP_073420478.1 or WP_083628511.1 or WP_083628753.1

81. Fatty-acid-CoA thioesterase (hexanoate) (FACOAE60)
   H2O + Hexanoyl-CoA (n-C6:0CoA) => Coenzyme A + H+ + Hexanoate (n-C6:0)  (cytosol)
   Genes: WP_083629023.1

82. Fatty-acid-CoA ligase (octanoate transport via vectoral Co-A coupling) (FACOAL80t2pp)
   ATP [cytosol] + Coenzyme A [cytosol] + H+ [periplasm] + Octanoate (n-C8:0) [periplasm] => AMP [cytosol] + H+ [cytosol] + Octanoyl-CoA (n-C8:0CoA) [cytosol] + Diphosphate [cytosol]
   Genes: WP_073417794.1 or WP_073418903.1 or WP_073419226.1 or WP_073420008.1 or WP_073420478.1 or WP_083628511.1 or WP_083628753.1

83. Fatty-acid-CoA thioesterase (octanoate) (FACOAE80)
   H2O + Octanoyl-CoA (n-C8:0CoA) => Coenzyme A + H+ + Octanoate (n-C8:0)  (cytosol)
   Genes: WP_083629023.1

84. Glucosamine-1-phosphate N-acetyltransferase (G1PACT), EC 2.3.1.157
   Acetyl-CoA + D-Glucosamine 1-phosphate => N-Acetyl-D-glucosamine 1-phosphate + Coenzyme A + H+  (cytosol)
   Genes: WP_073418577.1

85. UDP-N-acetylglucosamine diphosphorylase (UAGDP), EC 2.7.7.23
   N-Acetyl-D-glucosamine 1-phosphate + H+ + UTP => Diphosphate + UDP-N-acetyl-D-glucosamine  (cytosol)
   Genes: WP_073418577.1

86. UDP-N-acetylglucosamine 1-carboxyvinyltransferase (UAGCVT), EC 2.5.1.7
   Phosphoenolpyruvate + UDP-N-acetyl-D-glucosamine => Phosphate + UDP-N-acetyl-3-O-(1-carboxyvinyl)-D-glucosamine  (cytosol)
   Genes: WP_073421714.1 or WP_083629006.1

87. UDP-N-acetylenolpyruvoylglucosamine reductase (UAPGR), EC 1.3.1.98
   H+ + Nicotinamide adenine dinucleotide phosphate - reduced + UDP-N-acetyl-3-O-(1-carboxyvinyl)-D-glucosamine => Nicotinamide adenine dinucleotide phosphate + UDP-N-acetylmuramate  (cytosol)
   Genes: WP_073421240.1

88. UDP-N-acetylmuramoyl-L-alanine synthetase (UAMAS), EC 6.3.2.8
   L-Alanine + ATP + UDP-N-acetylmuramate => ADP + H+ + Phosphate + UDP-N-acetylmuramoyl-L-alanine  (cytosol)
   Genes: WP_083628988.1

89. UDP-N-acetylmuramoyl-L-alanyl-D-glutamate synthetase (UAMAGS), EC 6.3.2.9
   ATP + D-Glutamate + UDP-N-acetylmuramoyl-L-alanine => ADP + H+ + Phosphate + UDP-N-acetylmuramoyl-L-alanyl-D-glutamate  (cytosol)
   Genes: WP_083628744.1

90. UDP-N-acetylmuramoyl-L-alanyl-D-glutamyl-meso-2,6-diaminopimelate synthetase (UAAGDS), EC 6.3.2.13
   Meso-2,6-Diaminoheptanedioate + ATP + UDP-N-acetylmuramoyl-L-alanyl-D-glutamate => ADP + H+ + Phosphate + UDP-N-acetylmuramoyl-L-alanyl-D-gamma-glutamyl-meso-2,6-diaminopimelate  (cytosol)
   Genes: WP_073418133.1 or WP_073422414.1

91. Alpha-D-glucose cytidylyltransferase (G1PCTYT), EC 2.7.7.33
   CTP + D-Glucose 1-phosphate + H+ <=> Diphosphate + CDP-glucose  (cytosol)
   Genes: WP_073418020.1

92. CDP glucose 4 6 dehydratase (CDPGLC46DH), EC 4.2.1.45
   CDP-glucose => H2O + CDP-4-dehydro-6-deoxy-D-glucose  (cytosol)

93. CDP 4 dehydro 6 deoxyglucose reductase (CDP4D6DGLCRx)
   H+ + Nicotinamide adenine dinucleotide - reduced + CDP-4-dehydro-6-deoxy-D-glucose => H2O + Nicotinamide adenine dinucleotide + CDP-4-dehydro-3-6-dideoxy-D-glucose  (cytosol)

94. CDP abequose synthase (CDPABEQS)
   H+ + Nicotinamide adenine dinucleotide - reduced + CDP-4-dehydro-3-6-dideoxy-D-glucose => Nicotinamide adenine dinucleotide + CDP-abequose  (cytosol)

95. Glucose-1-phosphate thymidylyltransferase (G1PTT), EC 2.7.7.24
   DTTP + D-Glucose 1-phosphate + H+ => DTDPglucose + Diphosphate  (cytosol)
   Genes: WP_073418020.1 or WP_073421977.1

96. DTDPglucose 4,6-dehydratase (TDPGDH), EC 4.2.1.46
   DTDPglucose => DTDP-4-dehydro-6-deoxy-D-glucose + H2O  (cytosol)
   Genes: WP_073420837.1 or WP_073421537.1 or WP_073421973.1

97. DTDP-4-dehydrorhamnose 3,5-epimerase (TDPDRE), EC 5.1.3.13
   DTDP-4-dehydro-6-deoxy-D-glucose => DTDP-4-dehydro-6-deoxy-L-mannose  (cytosol)
   Genes: WP_073418024.1 or WP_073421997.1

98. DTDP-4-dehydrorhamnose reductase (TDPDRR), EC 1.1.1.133
   DTDP-4-dehydro-6-deoxy-L-mannose + H+ + Nicotinamide adenine dinucleotide phosphate - reduced => DTDP-L-rhamnose + Nicotinamide adenine dinucleotide phosphate  (cytosol)
   Genes: WP_073421971.1

99. UTP-glucose-1-phosphate uridylyltransferase (irreversible) (GALUi), EC 2.7.7.9
   D-Glucose 1-phosphate + H+ + UTP => Diphosphate + UDPglucose  (cytosol)
   Genes: WP_073418559.1

100. UDPglucose 6-dehydrogenase (UDPGD), EC 1.1.1.22
   H2O + 2 Nicotinamide adenine dinucleotide + UDPglucose => 3 H+ + 2 Nicotinamide adenine dinucleotide - reduced + UDP-D-glucuronate  (cytosol)
   Genes: WP_073418002.1

101. Glutamine-fructose-6-phosphate transaminase (GF6PTA), EC 2.6.1.16
   D-Fructose 6-phosphate + L-Glutamine => D-Glucosamine 6-phosphate + L-Glutamate  (cytosol)
   Genes: WP_073421404.1

102. Phosphoglucosamine mutase (PGAMT), EC 5.4.2.10
   D-Glucosamine 1-phosphate <=> D-Glucosamine 6-phosphate  (cytosol)

103. Glutamate racemase (GLUR), EC 5.1.1.3
   D-Glutamate <=> L-Glutamate  (cytosol)

104. Myo-inositol 1-phosphatase (MI1PP), EC 3.1.3.25
   H2O + 1D-myo-Inositol 1-phosphate => Myo-Inositol + Phosphate  (cytosol)
   Genes: WP_073418489.1 or WP_083628672.1

105. O-antigen Acetyl-Transferase (OACT)
   Acetyl-CoA + Undecaprenyl diphosphate galactose-rhamnose-mannose-abequose => Coenzyme A + Undecaprenyl diphosphate galactose-rhamnose-mannose-abequose-acetyl  (cytosol)

106. Undecaprenyl-diphosphatase (UDCPDP)
   H2O + Undecaprenyl diphosphate => H+ + Phosphate + Undecaprenyl phosphate  (cytosol)
   Genes: WP_073419889.1

107. GDP-mannose mannosyl hydrolase (GDPMNH)
   GDP-D-mannose + H2O => GDP + H+ + D-Mannose  (cytosol)
   Genes: WP_083628908.1

108. GDP-mannose phyrophosphatase (GDPMNP), EC 3.6.1.21
   GDP-D-mannose + H2O => GMP + 2 H+ + D-Mannose 1-phosphate  (cytosol)
   Genes: WP_083628881.1

109. Mannose-1-phosphate guanylyltransferase (GDP) (MAN1PT2), EC 2.7.7.22
   GDP + H+ + D-Mannose 1-phosphate => GDP-D-mannose + Phosphate  (cytosol)
   Genes: WP_073421547.1 or WP_073422202.1

Genes: WP_073417804.1, WP_073419475.1, WP_073419694.1, WP_073420201.1, WP_073420327.1, WP_073420517.1, WP_073421864.1, WP_073422201.1, WP_073421259.1, WP_083628511.1, WP_073421786.1, WP_073422068.1, WP_073420927.1, WP_073420404.1, WP_073420405.1, WP_083629023.1, WP_073417794.1, WP_073418903.1, WP_073419226.1, WP_073420008.1, WP_073420478.1, WP_083628753.1, WP_073418577.1, WP_073418020.1, WP_073421977.1, WP_073418559.1, WP_083628908.1, WP_083628881.1, WP_073421404.1, WP_073421547.1, WP_073422202.1, WP_073418489.1, WP_083628672.1, WP_073422416.1, WP_073418024.1, WP_073421997.1, WP_073421971.1, WP_073420837.1, WP_073421537.1, WP_073421973.1, WP_073418133.1, WP_073422414.1, WP_073420656.1, WP_073421714.1, WP_083629006.1, WP_073422417.1, WP_083628744.1, WP_083628988.1, WP_073421240.1, WP_073419889.1, WP_073418002.1, WP_073422415.1